L-threonine biosynthesis in Catellatospora bangladeshensis

Class: Amino-acid biosynthesis. Proteins placed by automatic annotation (unreviewed entries).

Sub-pathway: L-threonine from L-aspartate
Step 1 of 5: aspartate kinase (EC 2.7.2.4). Genes: lysC (Cba03nite_26770, A0A8J3NIX5)
  L-aspartate + ATP = 4-phospho-L-aspartate + ADP [RHEA:23776]
Step 2 of 5: aspartate-semialdehyde dehydrogenase (EC 1.2.1.11). Genes: asd_1 (Cba03nite_26780, A0A8J3JEV1), asd_2 (Cba03nite_54150, A0A8J3JGD6)
  L-aspartate 4-semialdehyde + phosphate + NADP(+) = 4-phospho-L-aspartate + NADPH + H(+) [RHEA:24284]
Step 3 of 5: homoserine dehydrogenase (EC 1.1.1.3). Genes: Cba03nite_11190 (A0A8J3JIR4)
  L-homoserine + NAD(+) = L-aspartate 4-semialdehyde + NADH + H(+) [RHEA:15757]
  L-homoserine + NADP(+) = L-aspartate 4-semialdehyde + NADPH + H(+) [RHEA:15761]
Step 4 of 5: homoserine kinase (EC 2.7.1.39). Genes: thrB_1 (Cba03nite_11120, A0A8J3JFM2)
  L-homoserine + ATP = O-phospho-L-homoserine + ADP + H(+) [RHEA:13985]
Step 5 of 5: threonine synthase (EC 4.2.3.1). Genes: Cba03nite_11170 (A0A8J3NHG5)
  O-phospho-L-homoserine + H2O = L-threonine + phosphate [RHEA:10840]
